Organism: Streptococcus phocae. Proteins placed by automatic annotation (unreviewed entries).

Member: tRNA-guanosine(34) preQ1 transglycosylase (EC 2.4.2.29). Genes: tgt (AKK44_01810, A0A0P6S713)
  7-aminomethyl-7-carbaguanine + guanosine(34) in tRNA = 7-aminomethyl-7-carbaguanosine(34) in tRNA + guanine [RHEA:24104]
Member: S-adenosylmethionine:tRNA ribosyltransferase-isomerase (EC 2.4.99.17). Genes: queA (AKK44_03250, A0A0P6S2B8)
  7-aminomethyl-7-carbaguanosine(34) in tRNA + S-adenosyl-L-methionine = epoxyqueuosine(34) in tRNA + adenine + L-methionine + 2 H(+) [RHEA:32155]
Member: epoxyqueuosine reductase (EC 1.17.99.6). Genes: queH (AKK44_07725, A0A0P6SCW7)
  epoxyqueuosine(34) in tRNA + AH2 = queuosine(34) in tRNA + A + H2O [RHEA:32159]

Pathway: tRNA-queuosine biosynthesis (trna modification) in Streptococcus phocae.
